D-alanine biosynthesis in Rhodovulum adriaticum

Class: Amino-acid biosynthesis. Proteins placed by automatic annotation (unreviewed entries).

Sub-pathway: D-alanine from L-alanine
Step 1 of 1: alanine racemase (EC 5.1.1.1). Genes: EV656_104123 (A0A4R2NNK2)
  L-alanine = D-alanine [RHEA:20249]
